Organism: Arabidopsis thaliana
Source: MapMan bin assignment (PLAZA 5.0)

Genes assigned to this bin (1):
- AVP1 (Inorganic H pyrophosphatase family protein)

MapMan bin: Solute transport > primary active transport > VHP PPase family > proton-translocating pyrophosphatase (VHP1)
Identifier: 24.1.4.1
Parent bin: Solute transport > primary active transport > VHP PPase family
